Tricarboxylic acid cycle in Stratiformator vulcanicus

Class: Carbohydrate metabolism. Proteins placed by automatic annotation (unreviewed entries).

Sub-pathway: (S)-malate from fumarate
Step 1 of 1: fumarate hydratase (EC 4.2.1.2). Genes: fumC (Pan189_29900, A0A517R3Y3)
  (S)-malate = fumarate + H2O [RHEA:12460]

Sub-pathway: isocitrate from oxaloacetate
Step 1 of 2: citrate synthase (unknown stereospecificity) (EC 2.3.3.16); citrate (Si)-synthase (EC 2.3.3.1). Genes: citZ (Pan189_18490, A0A517R0P9)
  oxaloacetate + acetyl-CoA + H2O = citrate + CoA + H(+) [RHEA:16845]
Step 2 of 2: aconitate hydratase (EC 4.2.1.3). Genes: acn (Pan189_28690, A0A517R3J8)
  citrate = D-threo-isocitrate [RHEA:10336]

Sub-pathway: succinate from succinyl-CoA (ligase route)
Step 1 of 1: succinate--CoA ligase (ADP-forming) (EC 6.2.1.5); succinate--CoA ligase (GDP-forming) (EC 6.2.1.4). Genes: sucD_2 (Pan189_38210, A0A517R699), sucC (Pan189_38250, A0A517R6A1)
  succinate + ATP + CoA = succinyl-CoA + ADP + phosphate [RHEA:17661]
  GTP + succinate + CoA = succinyl-CoA + GDP + phosphate [RHEA:22120]

Not placed at a step:
Other members. Genes: gltA (Pan189_16250, A0A517R028)
